RNA degradation - Elizabethkingia ursingii
KEGG pathway ego03018
Organism: Elizabethkingia ursingii (Prokaryotes > Bacteria > Bacteroidota > Elizabethkingia)
Projected from a reference pathway through KEGG orthologs, so not all of it need apply to this organism.
Class: Genetic Information Processing > Folding, sorting and degradation

## Genes
  BBD34_07505: phosphopyruvate hydratase [K01689; EC 4.2.1.11]
  BBD34_03615: polyribonucleotide nucleotidyltransferase [K00962; EC 2.7.7.8]
  BBD34_03765: DEAD/DEAH box helicase [K11927; EC 5.6.2.7]
  BBD34_16445: DEAD/DEAH box helicase [K11927; EC 5.6.2.7]
  BBD34_18160: DEAD/DEAH box helicase [K11927; EC 5.6.2.7]
  BBD34_09335: ribonuclease R [K12573; EC 3.1.13.1]
  BBD34_16475: DEAD/DEAH box helicase [K05592; EC 5.6.2.7]
  BBD34_02090: ATP-dependent DNA helicase RecQ [K03654; EC 5.6.2.4]
  BBD34_11490: recombinase RecQ [K03654; EC 5.6.2.4]
  BBD34_10290: transcription termination factor Rho [K03628]
  BBD34_16250: ribonuclease Y [K18682; EC 3.1.-.-]
  BBD34_12545: 6-phosphofructokinase [K00850; EC 2.7.1.11]
  BBD34_12775: molecular chaperone DnaK [K04043]
  BBD34_11900: chaperonin GroL [K04077; EC 5.6.1.7]
  BBD34_12770: polyphosphate kinase 1 [K00937; EC 2.7.4.1]
  BBD34_15475: tRNA nucleotidyltransferase [K00974; EC 2.7.7.72, 3.1.3.-, 3.1.4.-]
